Pyridoxine 5'-phosphate biosynthesis in Streptosporangium roseum DSM 43021

Class: Cofactor biosynthesis. Proteins placed by automatic annotation (unreviewed entries).

Sub-pathway: pyridoxine 5'-phosphate from D-erythrose 4-phosphate
Step 3 of 5: phosphoserine transaminase (EC 2.6.1.52). Genes: serC (Sros_1004, D2B9J9)
  O-phospho-L-serine + 2-oxoglutarate = 3-phosphooxypyruvate + L-glutamate [RHEA:14329]
  4-(phosphooxy)-L-threonine + 2-oxoglutarate = (R)-3-hydroxy-2-oxo-4-phosphooxybutanoate + L-glutamate [RHEA:16573]
